Pathway: RNA polymerase - Anopheles gambiae (malaria mosquito)
KEGG pathway aga03020
Organism: Anopheles gambiae (malaria mosquito) (Eukaryotes > Animals > Insects > Diptera)
The steps and any description are KEGG's general ones. This genome's genes are matched to them by orthology.
Class: Genetic Information Processing > Transcription

## Genes
* RpII140 (1274316): DNA-directed RNA polymerase II subunit RPB2 [K03010; EC 2.7.7.6]
* 133391333: DNA-directed RNA polymerase II subunit RPB2-like [K03010; EC 2.7.7.6]
* RpII215 (1278148): DNA-directed RNA polymerase II subunit RPB1 [K03006; EC 2.7.7.6]
* RpII33 (1278625): DNA-directed RNA polymerase II subunit RPB3 [K03011]
* Rpb11 (1280168): DNA-directed RNA polymerase II subunit RPB11 [K03008]
* Polr2D (1281943): DNA-directed RNA polymerase II subunit Rpb4 [K03012]
* Rpb7 (1281372): DNA-directed RNA polymerase II subunit RPB7 isoform X2 [K03015]
* RpII15 (1277585): DNA-directed RNA polymerase II subunit RPB9 [K03017]
* RpIII128 (1277811): DNA-directed RNA polymerase III subunit RPC2 [K03021; EC 2.7.7.6]
* Polr3A (1278527): DNA-directed RNA polymerase III subunit RPC1 isoform X2 [K03018; EC 2.7.7.6]
* l(2)37Cg (1279021): probable DNA-directed RNA polymerases I and III subunit RPAC2 [K03020]
* Polr1C (3292561): DNA-directed RNA polymerases I and III subunit RPAC1 [K03027]
* Polr3C (1273568): DNA-directed RNA polymerase III subunit RPC3 [K03023]
* RpIIIC53 (3291022): DNA-directed RNA polymerase III subunit RPC4 [K03026]
* Polr3E (1276589): DNA-directed RNA polymerase III subunit RPC5 isoform X2 [K14721]
* Polr3F (1280696): DNA-directed RNA polymerase III subunit RPC6 [K03025]
* Polr3G (1280299): DNA-directed RNA polymerase III subunit RPC7 [K03024]
* Polr3H (1280555): DNA-directed RNA polymerase III subunit RPC8 [K03022]
* RpI135 (1271371): DNA-directed RNA polymerase I subunit RPA2 [K03002; EC 2.7.7.6]
* RpI12 (1273588): DNA-directed RNA polymerase I subunit RPA12 [K03000]
* 1270539: uncharacterized protein LOC1270539 [K03005]
* Rpb5 (1279496): DNA-directed RNA polymerases I, II, and III subunit RPABC1 [K03013]
* RpII18 (1276540): DNA-directed RNA polymerases I, II, and III subunit RPABC2 [K03014]
* Rpb8 (1280317): DNA-directed RNA polymerases I, II, and III subunit RPABC3 [K03016]
* Rpb10 (1280879): DNA-directed RNA polymerases I, II, and III subunit RPABC5 [K03007]
